# Pyruvate metabolism - Papilio polytes (common Mormon)
KEGG pathway ppot00620
Organism: Papilio polytes (common Mormon) (Eukaryotes > Animals > Insects > Lepidoptera)
Projected from a reference pathway through KEGG orthologs, so not all of it need apply to this organism.
Class: Metabolism > Carbohydrate metabolism

[Pyruvate oxidation, pyruvate => acetyl-CoA (module M00307, complete in this genome)]
1) Pyruvate + Thiamin diphosphate => 2-(alpha-Hydroxyethyl)thiamine diphosphate. Pyruvate + Thiamin diphosphate <=> 2-(alpha-Hydroxyethyl)thiamine diphosphate + CO2 (R00014, EC 1.2.4.1). Catalysed by pyruvate dehydrogenase E1 component subunit alpha: 106111410, 106111417; pyruvate dehydrogenase E1 component subunit beta: Pdhb (106106218).
2) 2-(alpha-Hydroxyethyl)thiamine diphosphate + Enzyme N6-(lipoyl)lysine <=> [Dihydrolipoyllysine-residue acetyltransferase] S-acetyldihydrolipoyllysine + Thiamin diphosphate (R03270, EC 1.2.4.1). Catalysed by pyruvate dehydrogenase E1 component subunit alpha: 106111410, 106111417; pyruvate dehydrogenase E1 component subunit beta: Pdhb.
3) [Dihydrolipoyllysine-residue acetyltransferase] S-acetyldihydrolipoyllysine <=> Acetyl-CoA + Enzyme N6-(dihydrolipoyl)lysine. Acetyl-CoA + Enzyme N6-(dihydrolipoyl)lysine <=> CoA + [Dihydrolipoyllysine-residue acetyltransferase] S-acetyldihydrolipoyllysine (R02569, EC 2.3.1.12). Catalysed by pyruvate dehydrogenase E2 component (dihydrolipoyllysine-residue acetyltransferase): muc (106110913).
- Alternative to steps 1-3: Pyruvate => Acetyl-CoA. Pyruvate + CoA + NAD+ <=> Acetyl-CoA + CO2 + NADH + H+ (R00209, EC 1.2.1.104). Catalysed by pyruvate dehydrogenase E1 component subunit alpha: 106111410, 106111417; pyruvate dehydrogenase E1 component subunit beta: Pdhb; dihydrolipoyl dehydrogenase: DLDH (106100662); pyruvate dehydrogenase E2 component (dihydrolipoyllysine-residue acetyltransferase): muc.
4) Enzyme N6-(dihydrolipoyl)lysine <=> Enzyme N6-(lipoyl)lysine. Enzyme N6-(dihydrolipoyl)lysine + NAD+ <=> Enzyme N6-(lipoyl)lysine + NADH + H+ (R07618, EC 1.8.1.4). Catalysed by dihydrolipoyl dehydrogenase: DLDH.

[Further reactions]
- (S)-Malate <=> Pyruvate + CO2. (S)-Malate + NADP+ <=> Pyruvate + CO2 + NADPH + H+ (R00216, EC 1.1.1.40). Catalysed by malate dehydrogenase (oxaloacetate-decarboxylating)(NADP+): 106102764, 106106174, Men-b (106106272).
- Oxaloacetate <=> (S)-Malate. (S)-Malate + NAD+ <=> Oxaloacetate + NADH + H+ (R00342, EC 1.1.1.37). Catalysed by malate dehydrogenase: Mdh1 (106101978); malate dehydrogenase: 106100535, 106100536, 106106396, 106107703, Mdh2 (106109855), 106110888.
- Phosphoenolpyruvate => Pyruvate. ATP + Pyruvate <=> ADP + Phosphoenolpyruvate (R00200, EC 2.7.1.40). Catalysed by pyruvate kinase: 106099724, 106103447, 106103448, 106103580.
- Acetyl phosphate => Acetate. Acetyl phosphate + H2O <=> Acetate + Orthophosphate (R00317, EC 3.6.1.7). Catalysed by acylphosphatase: 106099998, 106111579.
- Acetate <=> Acetyl adenylate. ATP + Acetate <=> Diphosphate + Acetyl adenylate (R00316, EC 6.2.1.1). Catalysed by acetyl-CoA synthetase: AcCoAS (106102944).
- Acetyl adenylate <=> Acetyl-CoA. Acetyl adenylate + CoA <=> AMP + Acetyl-CoA (R00236, EC 6.2.1.1). Catalysed by acetyl-CoA synthetase: AcCoAS.
- Acetyl-CoA => Acetoacetyl-CoA. 2 Acetyl-CoA <=> CoA + Acetoacetyl-CoA (R00238, EC 2.3.1.9). Catalysed by acetyl-CoA C-acetyltransferase: Acat1 (106103166).
- Pyruvate => Oxaloacetate. ATP + Pyruvate + HCO3- <=> ADP + Orthophosphate + Oxaloacetate (R00344, EC 6.4.1.1). Catalysed by pyruvate carboxylase: PCB (106101457).
- Acetyl-CoA => Malonyl-CoA. ATP + Acetyl-CoA + HCO3- <=> ADP + Orthophosphate + Malonyl-CoA (R00742, EC 6.4.1.2). Catalysed by acetyl-CoA carboxylase / biotin carboxylase 1: ACC (106109598).
- Phosphoenolpyruvate => Pyruvate. Nucleoside triphosphate + Pyruvate <=> NDP + Phosphoenolpyruvate (R02320, EC 2.7.1.40). Catalysed by pyruvate kinase: 106099724, 106103447, 106103448, 106103580.
- Oxaloacetate <=> Phosphoenolpyruvate. GTP + Oxaloacetate <=> GDP + Phosphoenolpyruvate + CO2 (R00431, EC 4.1.1.32). Catalysed by phosphoenolpyruvate carboxykinase (GTP): 106111863.
- Oxaloacetate <=> Phosphoenolpyruvate. ITP + Oxaloacetate <=> IDP + Phosphoenolpyruvate + CO2 (R00726, EC 4.1.1.32). Catalysed by phosphoenolpyruvate carboxykinase (GTP): 106111863.
- (S)-Malate <=> Fumarate. (S)-Malate <=> Fumarate + H2O (R01082, EC 4.2.1.2). Catalysed by fumarate hydratase, class II: 106104369.
- Ethanol <=> Acetaldehyde. Ethanol + NADP+ <=> Acetaldehyde + NADPH + H+ (R00746, EC 1.1.1.2). Catalysed by alcohol dehydrogenase (NADP+): 106103870, 106104344.
- Acetaldehyde <=> Acetate. Acetaldehyde + NAD+ + H2O <=> Acetate + NADH + H+ (R00710, EC 1.2.1.3). Catalysed by aldehyde dehydrogenase (NAD+): Aldh-III (106102463), 106103574, 106103769, 106103807, 106103809, Aldh (106104868), 106106425, 106106668, 106106671; aldehyde dehydrogenase family 7 member A1: Aldh7A1 (106109424).
- Ethanol <=> Acetaldehyde. Ethanol + NAD+ <=> Acetaldehyde + NADH + H+ (R00754, EC 1.1.1.1). Catalysed by S-(hydroxymethyl)glutathione dehydrogenase / alcohol dehydrogenase: Fdh (106101683).
- (R)-S-Lactoylglutathione => (R)-Lactate. (R)-S-Lactoylglutathione + H2O <=> Glutathione + (R)-Lactate (R01736, EC 3.1.2.6). Catalysed by hydroxyacylglutathione hydrolase: tzn (106106979).
- (R)-Lactaldehyde <=> Methylglyoxal. (R)-Lactaldehyde + NAD+ <=> Methylglyoxal + NADH + H+ (R02527, EC 1.1.1.79). Catalysed by glyoxylate/hydroxypyruvate reductase: 106110748, 106110935, 106110936.
- (R)-S-Lactoylglutathione <=> Methylglyoxal. (R)-S-Lactoylglutathione <=> Glutathione + Methylglyoxal (R02530, EC 4.4.1.5). Catalysed by lactoylglutathione lyase: Glo1 (106108789).

[Compounds on the reference map, across all species]
Pyruvate; Acetyl-CoA; Acetate; Oxaloacetate; Succinate; Formate; Thiamin diphosphate; Phosphoenolpyruvate; Malonyl-CoA; Acetaldehyde; Fumarate; (S)-Malate; (S)-Lactate; Acetyl phosphate; (R)-Lactate; Acetoacetyl-CoA; (S)-Lactaldehyde; Ethanol; Methylglyoxal; (R)-Lactaldehyde; (R)-2-Hydroxybutane-1,2,4-tricarboxylate; (R)-2-Ethylmalate; alpha-Isopropylmalate; Acetylenedicarboxylate; (R)-S-Lactoylglutathione; 2-Hydroxyethylenedicarboxylate; 2-(alpha-Hydroxyethyl)thiamine diphosphate; Acetyl adenylate; 2-Propylmalate; Enzyme N6-(lipoyl)lysine; Enzyme N6-(dihydrolipoyl)lysine; [Dihydrolipoyllysine-residue acetyltransferase] S-acetyldihydrolipoyllysine

[Modules complete in this genome]
- Pyruvate oxidation, pyruvate => acetyl-CoA (M00307)

[Related pathways]
- Glycolysis / Gluconeogenesis; Citrate cycle (TCA cycle); Fatty acid biosynthesis; Alanine, aspartate and glutamate metabolism; Glycine, serine and threonine metabolism; Valine, leucine and isoleucine biosynthesis; Glyoxylate and dicarboxylate metabolism; Propanoate metabolism; Butanoate metabolism; Nicotinate and nicotinamide metabolism
